Pathway: Taurine and hypotaurine metabolism - Corynebacterium massiliense
KEGG pathway cmas00430
Organism: Corynebacterium massiliense (Prokaryotes > Bacteria > Actinomycetota > Corynebacterium)
Projected from a reference pathway through KEGG orthologs, so not all of it need apply to this organism.
Class: Metabolism > Metabolism of other amino acids

Phosphate acetyltransferase-acetate kinase pathway, acetyl-CoA => acetate (module M00579, complete in this genome)
Step 1: Acetyl-CoA <=> Acetyl phosphate. Acetyl-CoA + Orthophosphate <=> CoA + Acetyl phosphate (R00230, EC 2.3.1.8). Catalysed by phosphate acetyltransferase: pta (CMASS_09320).
Step 2: Acetyl phosphate <=> Acetate. ATP + Acetate <=> ADP + Acetyl phosphate (R00315, EC 2.7.2.1). Catalysed by acetate kinase: ackA (CMASS_09315).

Further reactions
  Taurine => 5-L-Glutamyl-taurine. (5-L-Glutamyl)-peptide + Taurine <=> Peptide + 5-L-Glutamyl-taurine (R01687, EC 2.3.2.2). Catalysed by gamma-glutamyltranspeptidase / glutathione hydrolase: ggt (CMASS_06710).
  L-Alanine <=> Pyruvate. L-Alanine + NAD+ + H2O <=> Pyruvate + Ammonia + NADH + H+ (R00396, EC 1.4.1.1). Catalysed by alanine dehydrogenase: ald (CMASS_08095).

Modules complete in this genome
  Phosphate acetyltransferase-acetate kinase pathway, acetyl-CoA => acetate (M00579)
